Hormone signaling - Pecten maximus (king scallop)
KEGG pathway pmax04081
Organism: Pecten maximus (king scallop) (Eukaryotes > Animals > other Protostomes > Mollusks)
Genes are placed on KEGG's reference pathway by orthology. The organism may not use every step.
Class: Environmental Information Processing > Signaling molecules and interaction

[Interactions and regulation (reference wiring, genes placed by orthology)]
117322806 [TRHR] activates 117315085 [GNAQ]/117314737 [GNB1]/117334253 [GNB5].
117315085 [GNAQ]/117314737 [GNB1]/117334253 [GNB5] activates 117323384 [PLCB].
Urodilatin activates 117332154 [NPR1]/117334734 [NPR1].
117332154 [NPR1]/117334734 [NPR1] activates 3',5'-Cyclic GMP.
3',5'-Cyclic GMP activates 117328060 [PRKG1]/117334498 [PRKG1].
117338184 [SSTR1] activates 117321959 [GNAI] group (117321959 [GNAI], 117331816 [GNAI], 117343608 [GNAI], 117343826 [GNAI], 117338230 [GNAO], 117314737 [GNB1], 117334253 [GNB5]).
117321959 [GNAI] group inhibits 117343252 [ADCY1] group (117343252 [ADCY1], 117337564 [ADCY2], 117343741 [ADCY5], 117316821 [ADCY8], 117329864 [ADCY9]).
117343252 [ADCY1] group activates 3',5'-Cyclic AMP.
3',5'-Cyclic AMP activates 117325503 [PKA].
117338168 [GNAS]/117314737 [GNB1]/117334253 [GNB5] activates 117343252 [ADCY1] group.
L-Noradrenaline/L-Adrenaline activates 117316709 [ADRA2A] group (117316709 [ADRA2A], 117317999 [ADRA2A], 117336609 [ADRA2A], 117316680 [ADRA2B]).
117316709 [ADRA2A] group activates 117321959 [GNAI] group.
117325107 [NPR2] activates 3',5'-Cyclic GMP.
117336735 [HCRTR1]/117326378 [HCRTR2] activates 117315085 [GNAQ]/117314737 [GNB1]/117334253 [GNB5] and 117338168 [GNAS]/117314737 [GNB1]/117334253 [GNB5].
Dopamine activates 117339196 [DRD1]/117321567 [DRD5], 117316402 [DRD2] group (117316402 [DRD2], 117329988 [DRD2], 117343003 [DRD2], 117344895 [DRD2]) and the complex of 117339196 [DRD1] + 117316402 [DRD2] group.
117316402 [DRD2] group activates 117321959 [GNAI] group.
117339196 [DRD1]/117321567 [DRD5] activates 117338168 [GNAS]/117314737 [GNB1]/117334253 [GNB5].
117339196 [DRD1] activates 117315085 [GNAQ]/117314737 [GNB1]/117334253 [GNB5].
117339196 [DRD1] binds 117316402 [DRD2] group.
117321959 [GNAI] group activates 117333205 [NOS1].
117318019 [AVPR1B] activates 117338168 [GNAS]/117314737 [GNB1]/117334253 [GNB5].
117316740 [GCGR] activates 117338168 [GNAS]/117314737 [GNB1]/117334253 [GNB5] and 117315085 [GNAQ]/117314737 [GNB1]/117334253 [GNB5].
beta-Endorphin activates 117321566 [OPRD1].
117321566 [OPRD1] activates 117315085 [GNAQ]/117314737 [GNB1]/117334253 [GNB5] and 117321959 [GNAI] group.
117324133 [TSHR] activates 117338168 [GNAS]/117314737 [GNB1]/117334253 [GNB5] and 117315085 [GNAQ]/117314737 [GNB1]/117334253 [GNB5].
117329703 [GHSR] activates 117338168 [GNAS]/117314737 [GNB1]/117334253 [GNB5] and 117315085 [GNAQ]/117314737 [GNB1]/117334253 [GNB5].
3',5'-Cyclic AMP activates 117324132 [RAPGEF4].
117316287 [CCKAR] group (117316287 [CCKAR], 117322665 [CCKAR], 117323921 [CCKAR], 117345398 [CCKAR]) activates 117315085 [GNAQ]/117314737 [GNB1]/117334253 [GNB5] and 117325622 [GNA12]/117314737 [GNB1]/117334253 [GNB5].
117325622 [GNA12]/117314737 [GNB1]/117334253 [GNB5] activates 117331406 [RHOA].
Triiodothyronine activates 117317400 [THRB].
Estradiol-17beta activates 117322995 [ESR1].
117322995 [ESR1] activates 117324630 [SRC].
117329093 [SMAD5] activates 117314920 [SMAD4].
117344008 [PTH1R] activates 117315085 [GNAQ]/117314737 [GNB1]/117334253 [GNB5] and 117338168 [GNAS]/117314737 [GNB1]/117334253 [GNB5].
117340582 [ADIPOQ] activates 117330552 [ADIPOR].
117330552 [ADIPOR] activates 117330504 [APPL1].
117330504 [APPL1] activates 117324955 [STK11].

[Genes]
117316709: gastrin/cholecystokinin type B receptor-like [K04138]
117317999: uncharacterized protein LOC117317999 [K04138]
117336609: uncharacterized protein LOC117336609 [K04138]
117316680: adrenergic receptor alpha-2B [K04139]
117339196: dopamine receptor D1 [K04144]
117316402: D(2) dopamine receptor A-like [K04145]
117329988: uncharacterized protein LOC117329988 [K04145]
117343003: 5-hydroxytryptamine receptor 2C-like [K04145]
117344895: alpha-1D adrenergic receptor-like [K04145]
117316287: orexin receptor type 2-like [K04194]
117322665: nematocin receptor 2-like [K04194]
117323921: alpha-2Da adrenergic receptor-like [K04194]
117345398: cholecystokinin receptor type A-like [K04194]
117321566: delta-type opioid receptor [K04213]
117338184: somatostatin receptor 1 [K04217]
117318019: arginine vasopressin receptor 1B [K04227]
117336735: growth hormone secretagogue receptor type 1-like [K04238]
117326378: orexin receptor type 1-like isoform X1 [K04239]
117324133: thyrotropin receptor [K04249]
117322806: sex peptide receptor-like [K04282]
117329703: FMRFamide receptor-like [K04284]
117325503: cAMP-dependent protein kinase catalytic subunit 1 isoform X1 [K04345; EC 2.7.11.11]
117325622: guanine nucleotide-binding protein subunit alpha-12-like isoform X1 [K04346]
117324132: Rap guanine nucleotide exchange factor 4 [K04351]
117314920: mothers against decapentaplegic homolog 4 [K04501]
117331406: ras-like GTP-binding protein RHO [K04513]
117338230: guanine nucleotide-binding protein G(o) subunit alpha isoform X1 [K04534]
117314737: guanine nucleotide-binding protein subunit beta [K04536]
117334253: guanine nucleotide-binding protein subunit beta-5-like isoform X1 [K04539]
117316740: glucagon receptor [K04583]
117344008: secretin receptor-like [K04585]
117321959: guanine nucleotide-binding protein G(o) subunit alpha-like [K04630]
117331816: guanine nucleotide-binding protein G(i) subunit alpha [K04630]
117343608: guanine nucleotide-binding protein G(i) subunit alpha-like [K04630]
117343826: guanine nucleotide-binding protein G(i) subunit alpha-like [K04630]
117338168: guanine nucleotide-binding protein G(s) subunit alpha-like [K04632]
117315085: guanine nucleotide-binding protein G(q) subunit alpha [K04634]
117317910: activin receptor type-1 [K04675; EC 2.7.11.30]
117339816: oxytocin-neurophysin 1 [K05243]
117324630: tyrosine-protein kinase Src [K05704; EC 2.7.10.2]
117321567: dopamine receptor D5 [K05840]
117323384: 1-phosphatidylinositol 4,5-bisphosphate phosphodiesterase beta-1-like isoform X1 [K05858; EC 3.1.4.11]
117316183: insulin receptor substrate 2 [K07187]
117340582: adiponectin [K07296]
117330552: adiponectin receptor [K07297]
117324955: serine/threonine-protein kinase 11 [K07298; EC 2.7.11.1]
117328060: cGMP-dependent protein kinase 1-like isoform X1 [K07376; EC 2.7.11.12]
117334498: cGMP-dependent protein kinase 1-like isoform X1 [K07376; EC 2.7.11.12]
117343252: adenylate cyclase 1 [K08041; EC 4.6.1.1]
117337564: adenylate cyclase 2 [K08042; EC 4.6.1.1]
117343741: adenylate cyclase 5 [K08045; EC 4.6.1.1]
117316821: adenylate cyclase 8 [K08048; EC 4.6.1.1]
117329864: adenylate cyclase 9 [K08049; EC 4.6.1.1]
117319908: monocarboxylate transporter 10-like [K08187]
117328049: monocarboxylate transporter 10-like [K08187]
117338737: monocarboxylate transporter 9-like [K08187]
117328207: LOW QUALITY PROTEIN: uncharacterized protein LOC117328207 [K08231]
117317400: thyroid hormone receptor beta [K08362]
117322995: estrogen receptor alpha [K08550]
117330504: DCC-interacting protein 13 alpha [K08733]
117332154: atrial natriuretic peptide receptor 1-like [K12323; EC 4.6.1.2]
117334734: LOW QUALITY PROTEIN: atrial natriuretic peptide receptor 1-like [K12323; EC 4.6.1.2]
117325107: atrial natriuretic peptide receptor 2-like isoform X1 [K12324; EC 4.6.1.2]
117333205: nitric oxide synthase, brain-like isoform X1 [K13240; EC 1.14.13.39]
117330899: bone morphogenetic protein receptor type-1B-like [K13578; EC 2.7.11.30]
117326888: insulin-like growth factor 2 [K13769]
117341052: solute carrier family 40 member 1-like [K14685]
117343885: solute carrier family 40 member 1-like isoform X1 [K14685]
117339465: hephaestin-like protein [K14735; EC 1.16.3.1]
117339779: LOW QUALITY PROTEIN: hephaestin-like protein [K14735; EC 1.16.3.1]
117329093: mothers against decapentaplegic homolog 5 [K16790]
